A KEGG organism pathway
Organism: Mycobacterium shigaense (Prokaryotes > Bacteria > Actinomycetota > Mycobacterium)
Projected from a reference pathway through KEGG orthologs, so not all of it need apply to this organism.

Reactions
- L-4-Hydroxyphenylglycine + L-Arginine + L-Serine => Nocardicin G. 5 ATP + 3 L-4-Hydroxyphenylglycine + L-Arginine + L-Serine + H2O <=> 5 AMP + 5 Diphosphate + Nocardicin G + L-4-Hydroxyphenylglycyl-L-arginine (R10880). Catalysed by MbtH protein: mbtH (MSG_02412).
- L-Aspartate => 4-Phospho-L-aspartate. ATP + L-Aspartate <=> ADP + 4-Phospho-L-aspartate (R00480, EC 2.7.2.4). Catalysed by aspartate kinase: ask (MSG_04716).
- Sulfate => Adenylyl sulfate. ATP + Sulfate <=> Diphosphate + Adenylyl sulfate (R00529, EC 2.7.7.4). Catalysed by bifunctional enzyme CysN/CysC: cysNC (MSG_03703), MSG_03820; sulfate adenylyltransferase subunit 2: cysD (MSG_03704), MSG_03819.
- Pyruvate + L-Aspartate 4-semialdehyde => (2S,4S)-4-Hydroxy-2,3,4,5-tetrahydrodipicolinate. L-Aspartate 4-semialdehyde + Pyruvate <=> (2S,4S)-4-Hydroxy-2,3,4,5-tetrahydrodipicolinate + H2O (R10147, EC 4.3.3.7). Catalysed by 4-hydroxy-tetrahydrodipicolinate synthase: dapA_1 (MSG_01779), dapA_2 (MSG_03611).
- (2S,4S)-4-Hydroxy-2,3,4,5-tetrahydrodipicolinate => 2,3,4,5-Tetrahydrodipicolinate. 2,3,4,5-Tetrahydrodipicolinate + NAD+ + H2O <=> (2S,4S)-4-Hydroxy-2,3,4,5-tetrahydrodipicolinate + NADH + H+ (R04198, EC 1.17.1.8). Catalysed by 4-hydroxy-tetrahydrodipicolinate reductase: dapB_2 (MSG_01754), dapB_3 (MSG_01756).
- (2S,4S)-4-Hydroxy-2,3,4,5-tetrahydrodipicolinate => 2,3,4,5-Tetrahydrodipicolinate. 2,3,4,5-Tetrahydrodipicolinate + NADP+ + H2O <=> (2S,4S)-4-Hydroxy-2,3,4,5-tetrahydrodipicolinate + NADPH + H+ (R04199, EC 1.17.1.8). Catalysed by 4-hydroxy-tetrahydrodipicolinate reductase: dapB_2, dapB_3.

Other genes on the map
- asd (MSG_04715): aspartate-semialdehyde dehydrogenase [K00133; EC 1.2.1.11]

Compounds on the reference map, across all species
S-Adenosyl-L-methionine; Pyruvate; L-Aspartate; Sulfate; L-Arginine; L-Serine; L-Tyrosine; L-Threonine; Adenylyl sulfate; L-Aspartate 4-semialdehyde; Isonocardicin A; 3-(4-Hydroxyphenyl)pyruvate; Nocardicin E; Nocardicin A; 4-Phospho-L-aspartate; (S)-4-Hydroxymandelate; 4-Hydroxyphenylglyoxylate; 2,3,4,5-Tetrahydrodipicolinate; N-Acetyl-L-2-amino-6-oxopimelate; L-4-Hydroxyphenylglycine; SQ 26180; Nocardicin C; Isonocardicin C; Nocardicin G; (2S,4S)-4-Hydroxy-2,3,4,5-tetrahydrodipicolinate; C20911; C20912; C20913; C20914; C20915; C20916; Tabtoxin; Tabtoxinine-beta-lactam; Isotabtoxin; Tabtoxinine-delta-lactam; N1-Acetyl-tabtoxinine-beta-lactam; Sulfazecin; MM 42842; 3alpha-Hydroxy-3-aminoacylmonobactamic acid

Name of this pathway: Monobactam biosynthesis - Mycobacterium shigaense
KEGG pathway mshg00261
Class: Metabolism > Biosynthesis of other secondary metabolites

Monobactams are beta-lactam antibiotics containing a monocyclic beta-lactam nucleus, which is structurally different from penicillin and cephalosporin core structures with another fused ring. This diagram shows biosynthesis of nocardicin A, a naturally occurring monobactam, via the pentapeptide formed by condensation of L-4-hydroxyphenylglycine (L-pHPG), L-arginine and L-serine. Other naturally occurring monobactams are also shown but the biosynthetic pathway is not yet fully characterized. Sulfazecin and other 3-aminomonobactamic acid derivatives are derived from serine or threonine, and tabtoxinine-beta-lactam is a phytotoxin. Aztreonam, a synthetic monobactam originally isolated as SQ 26,180 from Chromobacterium violaceum, is the first clinically used monobactam.

Related pathways
- Alanine, aspartate and glutamate metabolism; Glycine, serine and threonine metabolism; Lysine biosynthesis; Phenylalanine, tyrosine and tryptophan biosynthesis
